Organism: Pseudomonas saponiphila. Proteins placed by automatic annotation (unreviewed entries).

Member: apolipoprotein N-acyltransferase (EC 2.3.1.269). Genes: lnt (SAMN05216178_0593, A0A1H4JML8)
  N-terminal S-1,2-diacyl-sn-glyceryl-L-cysteinyl-[lipoprotein] + a glycerophospholipid = N-acyl-S-1,2-diacyl-sn-glyceryl-L-cysteinyl-[lipoprotein] + a 2-acyl-sn-glycero-3-phospholipid + H(+) [RHEA:48228]

Pathway: lipoprotein biosynthesis (N-acyl transfer) (protein modification) in Pseudomonas saponiphila.
